Organism: Zymomonas mobilis sub mobilis NCIMB 11163, genome GCF_000024245.1 (Alphaproteobacteria); 4 of 7 orthologous groups of one pathway present.

- PncA, Ureidoacrylate amidohydrolase (COG1335; EC 3.5.1.110): ZA10_RS02675 (WP_011240638.1, 216 aa), ZA10_RS06440 (WP_012817612.1, 188 aa), ZA10_RS07200 (WP_015740197.1, 181 aa)
- RidA, Enamine deaminase RidA (COG0251; EC 3.5.99.10): ZA10_RS04980 (WP_011240194.1, 152 aa)
- NfnB, Malonic semialdehyde reductase (COG0778; EC 1.1.1.298): ZA10_RS03045 (WP_012817202.1, 207 aa)
- YdfG, 3-hydroxy acid dehydrogenase (COG4221; 1.1.1.298;EC 1.1.1.381): ZA10_RS05090 (WP_012817434.1, 249 aa), ZA10_RS06695 (WP_012817646.1, 246 aa), ZA10_RS08430 (WP_015740321.1, 248 aa)
Not found in this genome: SsuD (COG2141), RutF (COG1853), UraA (COG2233)

Pathway or system: Pyrimidine degradation.
